MapMan bin: Cell cycle organisation > mitosis and meiosis > chromosome segregation > kinetochore proteins > NDC80 outer kinetochore complex
Species: Lupinus albus
Database: MapMan bin assignment (PLAZA 5.0)
Identifier: 13.3.2.3.2
Parent bin: Cell cycle organisation > mitosis and meiosis > chromosome segregation > kinetochore proteins
Child terms with annotated genes: Cell cycle organisation > mitosis and meiosis > chromosome segregation > kinetochore proteins > NDC80 outer kinetochore complex > component NDC80 (1); Cell cycle organisation > mitosis and meiosis > chromosome segregation > kinetochore proteins > NDC80 outer kinetochore complex > component NUF2 (1); Cell cycle organisation > mitosis and meiosis > chromosome segregation > kinetochore proteins > NDC80 outer kinetochore complex > component SPC25 (1); Cell cycle organisation > mitosis and meiosis > chromosome segregation > kinetochore proteins > NDC80 outer kinetochore complex > component MUN/SPC24 (1)

Cell cycle organisation > mitosis and meiosis > chromosome segregation > kinetochore proteins > NDC80 outer kinetochore complex > component NDC80 (1):
Lalb_Chr20g0123381

Cell cycle organisation > mitosis and meiosis > chromosome segregation > kinetochore proteins > NDC80 outer kinetochore complex > component NUF2 (1):
Lalb_Chr12g0204461

Cell cycle organisation > mitosis and meiosis > chromosome segregation > kinetochore proteins > NDC80 outer kinetochore complex > component SPC25 (1):
Lalb_Chr23g0273321

Cell cycle organisation > mitosis and meiosis > chromosome segregation > kinetochore proteins > NDC80 outer kinetochore complex > component MUN/SPC24 (1):
- Lalb_Chr01g0023271
